MapMan bin: Vesicle trafficking > post-Golgi trafficking > clathrin coated vesicle (CCV) machinery > AP-4 vacuole cargo adaptor complex > large subunit epsilon (AP4E)
Species: Davidia involucrata
Database: MapMan bin assignment (PLAZA 5.0)
Identifier: 22.3.1.5.1
Parent bin: Vesicle trafficking > post-Golgi trafficking > clathrin coated vesicle (CCV) machinery > AP-4 vacuole cargo adaptor complex

Genes assigned to this bin (2):
- Dinv37432
- Dinv41800
